A KEGG organism pathway
Organism: Ktedonosporobacter rubrisoli (Prokaryotes > Bacteria > Chloroflexota > Ktedonosporobacter)
Genes are placed on KEGG's reference pathway by orthology. The organism may not use every step.

## Reaction sequence 1
1) Pimeloyl-[acyl-carrier protein] => 8-Amino-7-oxononanoate. Pimeloyl-[acyl-carrier protein] + L-Alanine <=> 8-Amino-7-oxononanoate + Acyl-carrier protein + CO2 (R10124, EC 2.3.1.47). Catalysed by 8-amino-7-oxononanoate synthase: EPA93_14785, EPA93_15290.
2) New starting compound: Pimeloyl-CoA => 8-Amino-7-oxononanoate. Pimeloyl-CoA + L-Alanine <=> 8-Amino-7-oxononanoate + CoA + CO2 (R03210, EC 2.3.1.47). Catalysed by 8-amino-7-oxononanoate synthase: EPA93_14785, EPA93_15290.
3) 8-Amino-7-oxononanoate => 7,8-Diaminononanoate. S-Adenosyl-L-methionine + 8-Amino-7-oxononanoate <=> S-Adenosyl-4-methylthio-2-oxobutanoate + 7,8-Diaminononanoate (R03231, EC 2.6.1.62). Catalysed by adenosylmethionine---8-amino-7-oxononanoate aminotransferase: bioA (EPA93_04120).
4) 7,8-Diaminononanoate => Dethiobiotin. ATP + 7,8-Diaminononanoate + CO2 <=> ADP + Orthophosphate + Dethiobiotin (R03182, EC 6.3.3.3). Catalysed by dethiobiotin synthetase: bioD (EPA93_04125).
5) Dethiobiotin => Biotin. Dethiobiotin + Sulfur donor + 2 S-Adenosyl-L-methionine + 2 e- + 2 H+ <=> Biotin + 2 L-Methionine + 2 5'-Deoxyadenosine (R01078, EC 2.8.1.6). Catalysed by biotin synthase: bioB (EPA93_29145).

## Reaction sequence 2 (genes listed for only part of it)
1) Malonyl-[acyl-carrier protein] => Malonyl-[acp] methyl ester. Reaction R09543. No gene is listed for this step.
2) Malonyl-[acp] methyl ester => 3-Ketoglutaryl-[acp] methyl ester. Malonyl-[acp] methyl ester + Malonyl-[acyl-carrier protein] <=> 3-Ketoglutaryl-[acp] methyl ester + CO2 + Acyl-carrier protein (R10115, EC 2.3.1.179). Catalysed by 3-oxoacyl-[acyl-carrier-protein] synthase II: fabF (EPA93_22220), EPA93_38565, fabF (EPA93_33055).
3) 3-Ketoglutaryl-[acp] methyl ester => 3-Hydroxyglutaryl-[acp] methyl ester. 3-Ketoglutaryl-[acp] methyl ester + NADPH + H+ <=> 3-Hydroxyglutaryl-[acp] methyl ester + NADP+ (R10116, EC 1.1.1.100). Catalysed by 3-oxoacyl-[acyl-carrier protein] reductase: EPA93_32075, EPA93_32110, EPA93_44095, EPA93_01585, EPA93_02865, EPA93_32980, EPA93_29710, EPA93_33140, EPA93_12400, EPA93_08115, fabG (EPA93_18620), EPA93_27345, EPA93_10625, EPA93_04050.
4) 3-Hydroxyglutaryl-[acp] methyl ester => Enoylglutaryl-[acp] methyl ester. Reaction R10117. No gene is listed for this step.
5) Enoylglutaryl-[acp] methyl ester => Glutaryl-[acp] methyl ester. Enoylglutaryl-[acp] methyl ester + NADPH + H+ <=> Glutaryl-[acp] methyl ester + NADP+ (R10118, EC 1.3.1.10). Catalysed by enoyl-[acyl-carrier protein] reductase I: EPA93_33155.
6) Glutaryl-[acp] methyl ester => 3-Ketopimeloyl-[acp] methyl ester. Glutaryl-[acp] methyl ester + Malonyl-[acyl-carrier protein] <=> 3-Ketopimeloyl-[acp] methyl ester + CO2 + Acyl-carrier protein (R10119, EC 2.3.1.179). Catalysed by 3-oxoacyl-[acyl-carrier-protein] synthase II: fabF, EPA93_38565.
7) 3-Ketopimeloyl-[acp] methyl ester => 3-Hydroxypimeloyl-[acp] methyl ester. 3-Ketopimeloyl-[acp] methyl ester + NADPH + H+ <=> 3-Hydroxypimeloyl-[acp] methyl ester + NADP+ (R10120, EC 1.1.1.100). Catalysed by 3-oxoacyl-[acyl-carrier protein] reductase: EPA93_32075, EPA93_32110, EPA93_44095, EPA93_01585, EPA93_02865, EPA93_32980, EPA93_29710, EPA93_33140, EPA93_12400, EPA93_08115, fabG, EPA93_27345, EPA93_10625, EPA93_04050.
8) 3-Hydroxypimeloyl-[acp] methyl ester => Enoylpimeloyl-[acp] methyl ester. Reaction R10121. No gene is listed for this step.
9) Enoylpimeloyl-[acp] methyl ester => Pimeloyl-[acyl-carrier protein] methyl ester. Enoylpimeloyl-[acp] methyl ester + NADPH + H+ <=> Pimeloyl-[acyl-carrier protein] methyl ester + NADP+ (R10122, EC 1.3.1.10). Catalysed by enoyl-[acyl-carrier protein] reductase I: EPA93_33155.
10) Pimeloyl-[acyl-carrier protein] methyl ester => Pimeloyl-[acyl-carrier protein]. Reaction R09725. No gene is listed for this step.

## Further reactions
- 8-Amino-7-(carboxyamino)nonanoate => Dethiobiotin. 8-Amino-7-(carboxyamino)nonanoate + ATP <=> Dethiobiotin + ADP + Orthophosphate (R12934, EC 6.3.3.3). Catalysed by dethiobiotin synthetase: bioD.
- Biotin => Biotinyl-5'-AMP. ATP + Biotin <=> Diphosphate + Biotinyl-5'-AMP (R01074, EC 6.3.4.15). Catalysed by BirA family transcriptional regulator, biotin operon repressor / biotin---[acetyl-CoA-carboxylase] ligase: EPA93_40635.
- Biotinyl-5'-AMP => Holo-[carboxylase]. Biotinyl-5'-AMP + Apo-[carboxylase] <=> AMP + Holo-[carboxylase] (R05145, EC 6.3.4.15). Catalysed by BirA family transcriptional regulator, biotin operon repressor / biotin---[acetyl-CoA-carboxylase] ligase: EPA93_40635.
- Biotin sulfoxide => Biotin. Biotin sulfoxide + NADPH + H+ <=> Biotin + NADP+ + H2O (R10127, EC 1.-.-.-). Catalysed by biotin/methionine sulfoxide reductase: EPA93_04945.

The pathway described above: Biotin metabolism - Ktedonosporobacter rubrisoli
KEGG pathway kbs00780
Class: Metabolism > Metabolism of cofactors and vitamins

Biotin (vitamin H or vitamin B7) is the essential cofactor of biotin-dependent carboxylases, such as pyruvate carboxylase and acetyl-CoA carboxylase. Mammals cannot synthesize biotin, while in bacteria, fungi, and plants it is synthesized from pimelate thioester through different pathways. In E. coli and many organisms, pimelate thioester is derived from malonyl-ACP. The pathway starts with the methylation to malonyl-ACP methyl ester, followed by the fatty acid chain elongation cycle to form pimeloyl-ACP methyl ester, which is then demethylated to form pimeloyl-ACP. Pimeloyl-ACP is converted to biotin through the final four steps in the biotin bicyclic ring assembly, which are conserved among biotin-producing organisms. In B. subtilis, biotin is derived from pimeloyl-ACP formed by oxidative cleavage of long-chain acyl-ACPs. Some bacteria synthesize biotin from pimeloyl-CoA derived from pimelate. Biotin is covalently attached to biotin-dependent carboxylase by biotin protein ligase, also known as holocarboxylase synthase in mammals, to form an active holocarboxylase. After degradation of the biotinylated carboxylase into biocytin, it is further degraded by biotinidase to release free biotin, which is recycled in holocarboxylase synthesis. Biotin is catabolized by beta-oxidation of the valeric acid side chain or oxidation of sulfur in the heterocyclic ring.

## Modules complete in this genome
- Biotin biosynthesis, pimeloyl-ACP/CoA => biotin (M00123)
